Organism: Akkermansiaceae bacterium AJA081-3, genome GCA_017798145.1 (Verrucomicrobiota); 1 of 12 orthologous groups of one pathway present.

- TadD, Flp/Tad pilus assembly pilotin TadD, contains TPR repeats (COG5010): HZ994_03655 (QTN31460.1, 506 aa), HZ994_13220 (QTN33232.1, 455 aa), HZ994_18725 (QTN34268.1, 1053 aa)
Not found in this genome: CpaA (COG4960), CpaB (COG3745), CpaC (COG4964), CpaE (COG4963), CpaF (COG4962), Flp (COG3847), RcpB (COG6008), TadB (COG4965), TadC (COG2064), TadE (COG4961), TadF (COG6007)

Pathway or system: Flp/Tad pili.
